Organism: Zea mays
Source: MapMan bin assignment (MapMan store resource 537)

Genes assigned to this bin (3):
- LOC100193069 (V-type proton ATPase subunit D)
- LOC100283330 (uncharacterized LOC100283330)
- Zm00001d024465

MapMan bin: Solute transport > primary active transport > V-type ATPase complex > peripheral V1 subcomplex > subunit D
Identifier: 24.1.1.2.4
Parent bin: Solute transport > primary active transport > V-type ATPase complex > peripheral V1 subcomplex
